Methylamine degradation in Chlorobium ferrooxidans DSM 13031

Class: One-carbon metabolism. Proteins placed by automatic annotation (unreviewed entries).

Other members. Genes: CferDRAFT_1260 (Q0YSE5)
